# Non-homologous end-joining - Nomascus leucogenys (northern white-cheeked gibbon)
KEGG pathway nle03450
Organism: Nomascus leucogenys (northern white-cheeked gibbon) (Eukaryotes > Animals > Mammals > Primates)
Projected from a reference pathway through KEGG orthologs, so not all of it need apply to this organism.
Class: Genetic Information Processing > Replication and repair

Genes
* DNTT (100579985): DNA nucleotidylexotransferase isoform X1 [K00977; EC 2.7.7.31]
* POLL (100583874): DNA polymerase lambda isoform X3 [K03512; EC 2.7.7.7, 4.2.99.-]
* POLM (100590644): DNA-directed DNA/RNA polymerase mu isoform X1 [K03513; EC 2.7.7.7]
* FEN1 (100595206): flap endonuclease 1 [K04799; EC 3.1.-.-]
* PRKDC (100586225): DNA-dependent protein kinase catalytic subunit [K06642; EC 2.7.11.1]
* LIG4 (100600607): DNA ligase 4 isoform X1 [K10777; EC 6.5.1.1]
* MRE11 (100594741): double-strand break repair protein MRE11 [K10865]
* RAD50 (100597285): DNA repair protein RAD50 [K10866; EC 3.6.-.-]
* 100594868: ATP-dependent DNA helicase 2 subunit 1 [K10884]
* XRCC6 (100602626): ATP-dependent DNA helicase 2 subunit 1 [K10884]
* XRCC5 (100603811): ATP-dependent DNA helicase 2 subunit 2 [K10885]
* XRCC4 (100603402): DNA-repair protein XRCC4 [K10886]
* DCLRE1C (100579542): DNA cross-link repair 1C protein [K10887; EC 3.1.-.-]
* NHEJ1 (100581628): non-homologous end-joining factor 1 [K10980]
